Secondary metabolism > phenolics > flavonoid biosynthesis > flavones
Cenchrus purpureus, MapMan bin assignment (PLAZA 5.0)

Identifier: 9.2.2.4
Parent bin: Secondary metabolism > phenolics > flavonoid biosynthesis
Child terms with annotated genes: Secondary metabolism > phenolics > flavonoid biosynthesis > flavones > type-I flavone synthase (5)

Secondary metabolism > phenolics > flavonoid biosynthesis > flavones > type-I flavone synthase (5):
- GWHGAORA021733
- GWHGAORA026038
- GWHGAORA028177
- GWHGAORA054218
- GWHGAORA062783
